Adenosylcobalamin biosynthesis in Arenibacter nanhaiticus

Class: Cofactor biosynthesis. Proteins placed by automatic annotation (unreviewed entries).

Sub-pathway: adenosylcobalamin from cob(II)yrinate a,c-diamide
Step 2 of 7: corrinoid adenosyltransferase (EC 2.5.1.17). Genes: SAMN04487911_102135 (A0A1M6BBT9)
  2 cob(II)alamin + reduced [electron-transfer flavoprotein] + 2 ATP = 2 adenosylcob(III)alamin + 2 triphosphate + oxidized [electron-transfer flavoprotein] + 3 H(+) [RHEA:28671]
  2 cob(II)yrinate a,c diamide + reduced [electron-transfer flavoprotein] + 2 ATP = 2 adenosylcob(III)yrinate a,c-diamide + 2 triphosphate + oxidized [electron-transfer flavoprotein] + 3 H(+) [RHEA:11528]
